DNA replication in Komagataella pastoris

Class: Genetic information processing. Proteins placed by automatic annotation (unreviewed entries).

Member: ribonucleoside-diphosphate reductase (EC 1.17.4.1). Genes: RNR1 (ATY40_BA7501255, A0A1B2J5W7), ATY40_BA7505052 (A0A1B2JIV4)
  a 2'-deoxyribonucleoside 5'-diphosphate + [thioredoxin]-disulfide + H2O = a ribonucleoside 5'-diphosphate + [thioredoxin]-dithiol [RHEA:23252]
